Type IV secretion system in Allobaculum mucilyticum 128

Genome GCF_022701195.1 (Erysipelotrichia); 1 of 18 orthologous groups present.

- VirD4, Type IV secretion/DNA transfer system ATPase VirD4/TraG/TraD (COG3505): KWG62_RS10540 (WP_230226738.1, 472 aa)
Not found in this genome: VirB1 (COG6031), VirB2 (COG3838), VirB3 (COG3702), VirB4 (COG3451), VirB5 (COG6032), VirB6 (COG3704), VirB7 (COG6033), VirB8 (COG3736), VirB9 (COG3504), VirB10 (COG2948), VirB11 (COG0630), VirD2 (COG3843), VirJ (COG3946), TraF (COG4959), TrbD (COG5268), TrbF (COG3701), TrbL (COG3846)
